Organism: Fragaria vesca
Source: MapMan bin assignment (PLAZA 5.0)

Genes assigned to this bin (2):
- FvH4_5g04490
- FvH4_5g29090

MapMan bin: Cell wall organisation > cellulose > cellulose modification > class-C endo-1,4-beta-glucanase
Identifier: 21.1.3.2
Parent bin: Cell wall organisation > cellulose > cellulose modification
